One subsystem of Path2Models BMID000000141475, a genome-scale metabolic model of Rhizobium leguminosarum bv. viciae (strain 3841): 33 reactions and 44 genes.
The model assigns no subsystems; reactions are grouped by the KEGG pathway of their KEGG reaction, so a group may be only a fragment of its pathway. Arrows are two-way because the pipeline did not curate directions.

reaction | equation | compartment | EC | gene rule | PMID
Acetyl-CoA:acetyl-CoA C-acetyltransferase | CoA + acetoacetyl-CoA(4-) ⇌ 2 acetyl-CoA(4-) | intracellular | 2.3.1.16, 2.3.1.9 | RL_RS03105 or RL_RS23800 or RL_RS28905 or RL_RS34775 | -
acetyl-CoA:propanoyl-CoA 2-C-acetyltransferase | CoA + 2-methylacetoacetyl-CoA(4-) ⇌ acetyl-CoA(4-) + propionyl-CoA(4-) | intracellular | 2.3.1.16, 2.3.1.9 | pcaF | -
Propanoyl-CoA:carbon-dioxide ligase (ADP-forming) | H(+) + (S)-methylmalonyl-CoA(5-) + ADP + phosphate ⇌ ATP + bicarbonate + propionyl-CoA(4-) | intracellular | 6.4.1.3 | RL_RS13185 or RL_RS13210 | -
3-Methylcrotonoyl-CoA:carbon-dioxide ligase (ADP-forming) | H(+) + ADP + phosphate + 3-methylglutaconyl-CoA ⇌ ATP + 3-methylbut-2-enoyl-CoA + bicarbonate | intracellular | 6.4.1.4 | RL_RS28870 or RL_RS28875 | -
3-Hydroxyisopentyl-CoA hydro-lyase | H2O + 3-methylbut-2-enoyl-CoA ⇌ 3-hydroxyisovaleryl-CoA | intracellular | 4.2.1.17 | RL_RS01945 or RL_RS03115 or RL_RS03175 | -
3-methylbutanoyl-CoA:(acceptor) 2,3-oxidoreductase | H(+) + isovaleryl-CoA + FAD ⇌ H(+) + FADH2 + 3-methylbut-2-enoyl-CoA | intracellular | 1.3.8.4, 1.3.8.7, 1.3.99.10, 1.3.99.3 | RL_RS28880 or RL_RS05025 or RL_RS23675 or RL_RS28105 or RL_RS29285 | -
(S)-Methylmalonate semialdehyde:NAD+ oxidoreductase (CoA-propanoylating) | CoA + NAD(+) + (S)-methylmalonate semialdehyde ⇌ NADH(2-) + CO(2) + propionyl-CoA(4-) | intracellular | 1.2.1.27 | RL_RS04070 | -
R07603 | 2 H(+) + (S)-3-methyl-2-oxovalerate + Thiamine diphosphate ⇌ CO(2) + 2-Methyl-1-hydroxybutyl-TPP | intracellular | 1.2.4.4 | RL_RS28915 or RL_RS28920 or RL_RS25565 or lpdA or lpdA or RL_RS28925 or lpdA | -
R07604 | H(+) + [Dihydrolipoyllysine-residue (2-methylpropanoyl)transferase] S-(2-methylbutanoyl)dihydrolipoyllysine + Thiamine diphosphate ⇌ 2-Methyl-1-hydroxybutyl-TPP + Enzyme N6-(lipoyl)lysine | intracellular | 1.2.4.4 | RL_RS28915 or RL_RS28920 or RL_RS25565 or lpdA or lpdA or RL_RS28925 or lpdA | -
enzyme N6-(dihydrolipoyl)lysine:NAD+ oxidoreductase | H(+) + NADH(2-) + Enzyme N6-(lipoyl)lysine ⇌ dihydrolipoylprotein + NAD(+) | intracellular | 1.8.1.4 | lpdA or lpdA or lpdA or odhB or RL_RS22870 or RL_RS28915 or RL_RS28920 or RL_RS28925 or RL_RS25565 or pdhA or RL_RS11610 or RL_RS11615 or RL_RS25555 | -
(S)-2-methylbutanoyl-CoA:enzyme N6-(dihydrolipoyl)lysine S-(2-methylbutanoyl)transferase | dihydrolipoylprotein + 2-methylbutanoyl-CoA ⇌ CoA + [Dihydrolipoyllysine-residue (2-methylpropanoyl)transferase] S-(2-methylbutanoyl)dihydrolipoyllysine | intracellular | 2.3.1.168 | RL_RS28925 or lpdA or lpdA or RL_RS28915 or RL_RS28920 or lpdA or RL_RS25565 | -
2-methylpropanoyl-CoA:enzyme N6-(dihydrolipoyl)lysine S-(2-methylpropanoyl)transferase | dihydrolipoylprotein + isobutyryl-CoA ⇌ CoA + [Dihydrolipoyllysine-residue (2-methylpropanoyl)transferase] S-(2-methylpropanoyl)dihydrolipoyllysine | intracellular | 2.3.1.168 | RL_RS28925 | -
R07600 | H(+) + [Dihydrolipoyllysine-residue (2-methylpropanoyl)transferase] S-(2-methylpropanoyl)dihydrolipoyllysine + Thiamine diphosphate ⇌ 2-Methyl-1-hydroxypropyl-TPP + Enzyme N6-(lipoyl)lysine | intracellular | 1.2.4.4 | RL_RS28915 or RL_RS28920 or RL_RS25565 | -
R07599 | 2 H(+) + 3-methyl-2-oxobutanoate + Thiamine diphosphate ⇌ CO(2) + 2-Methyl-1-hydroxypropyl-TPP | intracellular | 1.2.4.4 | RL_RS28915 or RL_RS28920 or RL_RS25565 | -
R07601 | 2 H(+) + 4-methyl-2-oxopentanoate + Thiamine diphosphate ⇌ CO(2) + 3-Methyl-1-hydroxybutyl-TPP | intracellular | 1.2.4.4 | RL_RS28915 or RL_RS28920 or RL_RS25565 | -
R07602 | H(+) + [Dihydrolipoyllysine-residue (2-methylpropanoyl)transferase] S-(3-methylbutanoyl)dihydrolipoyllysine + Thiamine diphosphate ⇌ 3-Methyl-1-hydroxybutyl-TPP + Enzyme N6-(lipoyl)lysine | intracellular | 1.2.4.4 | RL_RS28915 or RL_RS28920 or RL_RS25565 | -
3-methylbutanoyl-CoA:enzyme N6-(dihydrolipoyl)lysine S-(3-methylbutanoyl)transferase | dihydrolipoylprotein + isovaleryl-CoA ⇌ CoA + [Dihydrolipoyllysine-residue (2-methylpropanoyl)transferase] S-(3-methylbutanoyl)dihydrolipoyllysine | intracellular | 2.3.1.168 | RL_RS28925 | -
3-Hydroxy-2-methylpropanoate:NAD+ oxidoreductase | 3-hydroxy-2-isobutyrate + NAD(+) ⇌ H(+) + NADH(2-) + (S)-methylmalonate semialdehyde | intracellular | 1.1.1.31, 1.1.1.35 | RL_RS03115 or ltnD or mmsB or ltnD | -
(S)-Methylmalonate semialdehyde:NAD+ oxidoreductase | H2O + NAD(+) + (S)-methylmalonate semialdehyde ⇌ 2 H(+) + NADH(2-) + methylmalonate(2-) | intracellular | 1.2.1.3 | RL_RS14170 or RL_RS18615 or adh or amaB or RL_RS28630 or RL_RS30535 or RL_RS30640 or RL_RS36065 | -
(2S,3S)-3-hydroxy-2-methylbutanoyl-CoA:NAD+ oxidoreductase | H(+) + NADH(2-) + 2-methylacetoacetyl-CoA(4-) ⇌ (2S,3S)-3-hydroxy-2-methylbutanoyl-CoA(4-) + NAD(+) | intracellular | 1.1.1.178, 1.1.1.35 | RL_RS03115 | -
(2S,3S)-3-Hydroxy-2-methylbutanoyl-CoA hydro-liase | H2O + 2-methylbut-2-enoyl-CoA ⇌ (2S,3S)-3-hydroxy-2-methylbutanoyl-CoA(4-) | intracellular | 4.2.1.17 | RL_RS01945 or RL_RS03115 or RL_RS03175 | -
L-leucine:NAD+ oxidoreductase (deaminating) | H(+) + NADH(2-) + NH4(+) + 4-methyl-2-oxopentanoate ⇌ L-leucine zwitterion + H2O + NAD(+) | intracellular | 1.4.1.9 | RL_RS06915 or RL_RS16495 | -
L-Leucine:2-oxoglutarate aminotransferase | 4-methyl-2-oxopentanoate + L-glutamate ⇌ L-leucine zwitterion + 2-oxoglutarate | intracellular | 2.6.1.42, 2.6.1.6, 2.6.1.67 | RL_RS06915 or RL_RS16495 | -
L-Valine:2-oxoglutarate aminotransferase | 3-methyl-2-oxobutanoate + L-glutamate ⇌ L-valine zwitterion + 2-oxoglutarate | intracellular | 2.6.1.42, 2.6.1.6 | RL_RS06915 or RL_RS16495 | -
L-Isoleucine:2-oxoglutarate aminotransferase | 2-oxoglutarate + L-isoleucine zwitterion ⇌ (S)-3-methyl-2-oxovalerate + L-glutamate | intracellular | 2.6.1.42, 2.6.1.67 | RL_RS06915 or RL_RS16495 | -
L-Isoleucine:oxygen oxidoreductase (deaminating) | H2O + L-isoleucine zwitterion + dioxygen ⇌ NH4(+) + hydrogen peroxide + (S)-3-methyl-2-oxovalerate | intracellular | 1.4.3.2 | RL_RS06915 or RL_RS16495 | -
L-Valine:NAD+ oxidoreductase(deaminating) | H(+) + NADH(2-) + NH4(+) + 3-methyl-2-oxobutanoate ⇌ L-valine zwitterion + H2O + NAD(+) | intracellular | 1.4.1.23, 1.4.1.9 | RL_RS06915 or RL_RS16495 | -
L-Alanine:3-oxopropanoate aminotransferase | L-alanine zwitterion + (S)-methylmalonate semialdehyde ⇌ (S)-3-aminoisobutyric acid zwitterion + pyruvate | intracellular | 2.6.1.18 | aptA or aptA | -
(R)-Methylmalonyl-CoA CoA-carbonylmutase | succinyl-CoA(5-) ⇌ (R)-methylmalonyl-CoA(5-) | intracellular | 5.4.99.2 | scpA | -
Methylmalonyl-CoA epimerase | (R)-methylmalonyl-CoA(5-) ⇌ (S)-methylmalonyl-CoA(5-) | intracellular | 5.1.99.1 | mce | -
(S)-3-Hydroxyisobutyryl-CoA hydro-lyase | H2O + methacrylyl-CoA ⇌ (S)-3-hydroxyisobutyryl-CoA | intracellular | 4.2.1.17 | RL_RS01945 or RL_RS03115 or RL_RS03175 | -
2-methylpropanoyl-CoA:(acceptor) 2,3-oxidoreductase | AH2 + methacrylyl-CoA ⇌ isobutyryl-CoA + an oxidized electron acceptor | intracellular | 1.3.8.1, 1.3.8.7, 1.3.99.-, 1.3.99.12 | RL_RS05025 or RL_RS23675 or RL_RS28105 or RL_RS29285 | -
(S)-2-methylbutanoyl-CoA:acceptor 2,3-oxidoreductase | AH2 + 2-methylbut-2-enoyl-CoA ⇌ 2-methylbutanoyl-CoA + an oxidized electron acceptor | intracellular | 1.3.8.1, 1.3.8.7, 1.3.99.12, 1.3.99.2, 1.3.99.3 | RL_RS05025 or RL_RS23675 or RL_RS28105 or RL_RS29285 | -

Subsystem: Valine, leucine and isoleucine degradation